A KEGG organism pathway
Organism: Methanothermus fervidus (Prokaryotes > Archaea > Methanobacteriota > Methanothermus)
The steps and any description are KEGG's general ones. This genome's genes are matched to them by orthology.

Genes:
* Mfer_0652: DNA-directed RNA polymerase, subunit B' [K03044; EC 2.7.7.6]
* Mfer_0653: DNA-directed RNA polymerase, subunit B' [K03045; EC 2.7.7.6]
* Mfer_0651: DNA-directed RNA polymerase, subunit A' [K03041; EC 2.7.7.6]
* Mfer_0650: DNA-directed RNA polymerase, subunit A' [K03042; EC 2.7.7.6]
* Mfer_0886: RNA polymerase insert [K03047; EC 2.7.7.6]
* Mfer_1015: RNA polymerase dimerization [K03056; EC 2.7.7.6]
* Mfer_0442: DNA-directed RNA polymerase, subunit E' [K03049; EC 2.7.7.6]
* Mfer_1008: RNA polymerase Rpb4 [K03051; EC 2.7.7.6]
* Mfer_0654: DNA-directed RNA polymerase, subunit H [K03053; EC 2.7.7.6]
* Mfer_0891: DNA-directed RNA polymerase, subunit K [K03055; EC 2.7.7.6]
* Mfer_0890: DNA-directed RNA polymerase, subunit N [K03058; EC 2.7.7.6]
* Mfer_0827: RNA polymerase Rbp10 [K03059; EC 2.7.7.6]

Name of this pathway: RNA polymerase - Methanothermus fervidus
KEGG pathway mfv03020
Class: Genetic Information Processing > Transcription
